One subsystem of EMBL GEMs Hoeflea phototrophica DFL 43, a genome-scale metabolic model of Hoeflea phototrophica DFL 43: 3 reactions and 3 genes.
The model file names no subsystems; reactions are grouped by the subsystem or pathway that their identifiers have in BiGG, VMH, KEGG or MetaCyc, so a group may be only a fragment of its pathway.

reaction | equation | compartment | EC | gene rule | PMID
Dihydropyrimidinase (5,6-dihydrouracil) | 5,6-dihydrouracil + H2O -> H+ + N-Carbamoyl-beta-alanine | cytosol | 3.5.2.2 | WP_007199546.1 | -
B-ureidopropionase | 2 H+ + H2O + N-Carbamoyl-beta-alanine -> Beta-Alanine + CO2 + Ammonium | cytosol | 3.5.1.6 | WP_007198633.1 | -
Dihydrouracil dehydrogenase (NADP) | 5,6-dihydrouracil + NADP+ <-> H+ + NADPH + Uracil | cytosol | 1.3.1.2 | WP_007198622.1 | -

Subsystem: Pyrimidine catabolism